AGORA2 Ruminococcus bromii ERR1022486: Histidine metabolism
Organism: Ruminococcus bromii ERR1022486
10 reactions and 11 genes.

reaction | equation | compartment | EC | gene rule | PMID
ATP phosphoribosyltransferase | ATP + 5-Phospho-alpha-D-ribose 1-diphosphate -> Diphosphate + 1-(5-Phosphoribosyl)-ATP | cytosol | 2.4.2.17 | ERR1022486.contigs.RAST.CDS.2095 or (ERR1022486.contigs.RAST.CDS.2094 and unknown gene) | -
phosphoribosyl-ATP pyrophosphatase | H2O + 1-(5-Phosphoribosyl)-ATP -> H+ + Diphosphate + 1-(5-Phosphoribosyl)-AMP | cytosol | 3.6.1.31 | (ERR1022486.contigs.RAST.CDS.2100 or ERR1022486.contigs.RAST.CDS.2101) and (ERR1022486.contigs.RAST.CDS.2100 or ERR1022486.contigs.RAST.CDS.2101) | -
phosphoribosyl-AMP cyclohydrolase | H2O + 1-(5-Phosphoribosyl)-AMP -> 1-(5-Phosphoribosyl)-5-[(5-phosphoribosylamino)methylideneamino]imidazole-4-carboxamide | cytosol | 3.5.4.19 | (ERR1022486.contigs.RAST.CDS.2100 or ERR1022486.contigs.RAST.CDS.2101) and (ERR1022486.contigs.RAST.CDS.2100 or ERR1022486.contigs.RAST.CDS.2101) | -
1-(5-phosphoribosyl)-5-[(5-phosphoribosylamino)methylideneamino)imidazole-4-carboxamide isomerase | 1-(5-Phosphoribosyl)-5-[(5-phosphoribosylamino)methylideneamino]imidazole-4-carboxamide <-> 5-[(5-phospho-1-deoxyribulos-1-ylamino)methylideneamino]-1-(5-phosphoribosyl)imidazole-4-carboxamide | cytosol | 5.3.1.16 | ERR1022486.contigs.RAST.CDS.2099 | -
Imidazole-glycerol-3-phosphate synthase | L-glutamine + 5-[(5-phospho-1-deoxyribulos-1-ylamino)methylideneamino]-1-(5-phosphoribosyl)imidazole-4-carboxamide -> 5-Amino-1-(5-Phospho-D-ribosyl)imidazole-4-carboxamide + D-erythro-1-(Imidazol-4-yl)glycerol 3-phosphate + L-glutamate + H+ | cytosol | 2.4.2.- | ERR1022486.contigs.RAST.CDS.846 and ERR1022486.contigs.RAST.CDS.845 | -
imidazoleglycerol-phosphate dehydratase | D-erythro-1-(Imidazol-4-yl)glycerol 3-phosphate -> H2O + 3-(Imidazol-4-yl)-2-oxopropyl phosphate | cytosol | 4.2.1.19 | ERR1022486.contigs.RAST.CDS.2098 | -
Histidinol-phosphate aminotransferase (EC 2.6.1.9) | 2-Oxoglutarate + L-Histidinol phosphate <-> L-glutamate + 3-(Imidazol-4-yl)-2-oxopropyl phosphate | cytosol | 2.6.1.9 | ERR1022486.contigs.RAST.CDS.2097 and unknown gene | -
histidinol-phosphatase | H2O + L-Histidinol phosphate -> L-Histidinol + phosphate | cytosol | 3.1.3.15 | ERR1022486.contigs.RAST.CDS.1876 | -
L-histidinol:NAD+ oxidoreductase | L-Histidinol + NAD+ <-> H+ + L-Histidinal + NADH | cytosol | - | ERR1022486.contigs.RAST.CDS.2096 | -
L-histidinal:NAD+ oxidoreductase | H2O + L-Histidinal + NAD+ -> 2 H+ + L-histidine + NADH | cytosol | - | ERR1022486.contigs.RAST.CDS.2096 | -